Organism: Phyllostachys heterocycla
Source: PlantRegMap
Method: promoter motif matches that lie in conserved elements or pass the FunTFBS conservation filter

Targets with a functional binding site (FunTFBS) (5):
PH01001579G0450, PH01000365G0240, PH01003871G0080, PH01004668G0070, PH01002532G0230

Targets with a motif in a conserved element (66):
PH01000024G1960, PH01000894G0440, PH01004849G0100, PH01000704G0440, PH01000812G0730, PH01002663G0030, PH01000357G0030, PH01002653G0210, PH01001994G0120, PH01000185G0240, PH01000622G0570, PH01000846G0120, PH01000001G3260, PH01000793G0190, PH01002393G0210, PH01000085G1170, PH01001065G0430, PH01000118G0450, PH01001676G0010, PH01002743G0180, PH01000051G1610, PH01000016G0830, PH01000161G0030, PH01000136G1330, PH01000467G0890,
PH01000732G0370, PH01002124G0290, PH01000784G0180, PH01002106G0110, PH01003606G0260, PH01000498G0560, PH01001797G0360, PH01004643G0060, PH01000059G0490, PH01001562G0090, PH01001348G0440, PH01000302G0250, PH01001937G0230, PH01000015G0390, PH01000625G0060, PH01000028G0260, PH01002100G0130, PH01002183G0210, PH01000023G1870, PH01000494G0470, PH01001440G0330, PH01007103G0020, PH01001091G0290, PH01000533G0940, PH01000031G0480,
PH01001614G0230, PH01000568G0750, PH01003137G0020, PH01001083G0360, PH01002296G0040, PH01000771G0310, PH01000661G0030, PH01000397G0680, PH01002775G0190, PH01001063G0170, PH01002686G0200, PH01000585G0570, PH01000034G1380, PH01000974G0190, PH01005165G0030, PH01000999G0050

Regulon: PH01005516G0020 targets
